A KEGG organism pathway
Organism: Sinorhizobium medicae (Prokaryotes > Bacteria > Alphaproteobacteria > Sinorhizobium)
Projected from a reference pathway through KEGG orthologs, so not all of it need apply to this organism.

Reactions
* Phosphonoacetaldehyde => Phosphonoacetate. Phosphonoacetaldehyde + NAD+ + H2O <=> Phosphonoacetate + NADH + H+ (R04251, EC 1.2.1.-). Catalysed by phosphonoacetaldehyde dehydrogenase: Smed_4876.
* Phosphonoacetate => Acetate. Phosphonoacetate + H2O <=> Acetate + Orthophosphate (R00318, EC 3.11.1.2). Catalysed by phosphonoacetate hydrolase: Smed_4875.
* Methylphosphonate => alpha-D-Ribose 1-methylphosphonate 5-triphosphate. ATP + Methylphosphonate <=> alpha-D-Ribose 1-methylphosphonate 5-triphosphate + Adenine (R10185, EC 2.7.8.37). Catalysed by alpha-D-ribose 1-methylphosphonate 5-triphosphate synthase subunit PhnL: Smed_4230; alpha-D-ribose 1-methylphosphonate 5-triphosphate synthase subunit PhnI: Smed_4233; alpha-D-ribose 1-methylphosphonate 5-triphosphate synthase subunit PhnH: Smed_4234; alpha-D-ribose 1-methylphosphonate 5-triphosphate synthase subunit PhnG: Smed_4235.
* alpha-D-Ribose 1-methylphosphonate 5-triphosphate => alpha-D-Ribose 1-methylphosphonate 5-phosphate. alpha-D-Ribose 1-methylphosphonate 5-triphosphate + H2O <=> alpha-D-Ribose 1-methylphosphonate 5-phosphate + Diphosphate (R10186, EC 3.6.1.63). Catalysed by alpha-D-ribose 1-methylphosphonate 5-triphosphate diphosphatase: Smed_4663.
* alpha-D-Ribose 1-methylphosphonate 5-phosphate => Methane + alpha-D-Ribose 1,2-cyclic phosphate 5-phosphate. alpha-D-Ribose 1-methylphosphonate 5-phosphate + S-Adenosyl-L-methionine + Reduced acceptor <=> alpha-D-Ribose 1,2-cyclic phosphate 5-phosphate + Methane + L-Methionine + 5'-Deoxyadenosine + Acceptor (R10204, EC 4.7.1.1). Catalysed by alpha-D-ribose 1-methylphosphonate 5-phosphate C-P lyase: Smed_4232.
* alpha-D-Ribose 1,2-cyclic phosphate 5-phosphate => D-Ribose 1,5-bisphosphate. alpha-D-Ribose 1,2-cyclic phosphate 5-phosphate + H2O <=> D-Ribose 1,5-bisphosphate (R10205, EC 3.1.4.55). Catalysed by phosphoribosyl 1,2-cyclic phosphate phosphodiesterase: Smed_1288.
* 2-Aminoethylphosphonate => Phosphonoacetaldehyde. 2-Aminoethylphosphonate + Pyruvate <=> Phosphonoacetaldehyde + L-Alanine (R04152, EC 2.6.1.37). Catalysed by 2-aminoethylphosphonate-pyruvate transaminase: Smed_4874.

The pathway described above: Phosphonate and phosphinate metabolism - Sinorhizobium medicae
KEGG pathway smd00440
Class: Metabolism > Metabolism of other amino acids
